Organism: Pelobium manganitolerans. Proteins placed by automatic annotation (unreviewed entries).

Sub-pathway: L-glutamate 5-semialdehyde from L-glutamate
Step 2 of 2: glutamate-5-semialdehyde dehydrogenase (EC 1.2.1.41). Genes: proA (BCY91_08460, A0A419S4B3)
  L-glutamate 5-semialdehyde + phosphate + NADP(+) = L-glutamyl 5-phosphate + NADPH + H(+) [RHEA:19541]

Sub-pathway: L-proline from L-glutamate 5-semialdehyde
Step 1 of 1: pyrroline-5-carboxylate reductase (EC 1.5.1.2). Genes: proC (BCY91_03490, A0A419S7S4)
  L-proline + NAD(+) = (S)-1-pyrroline-5-carboxylate + NADH + 2 H(+) [RHEA:14105]
  L-proline + NADP(+) = (S)-1-pyrroline-5-carboxylate + NADPH + 2 H(+) [RHEA:14109]

Pathway: L-proline biosynthesis (amino-acid biosynthesis) in Pelobium manganitolerans.
